Pathway: Aminoacyl-tRNA biosynthesis - Caldinitratiruptor microaerophilus
KEGG pathway cmic00970
Organism: Caldinitratiruptor microaerophilus (Prokaryotes > Bacteria > Clostridia > Caldinitratiruptor)
The steps and any description are KEGG's general ones. This genome's genes are matched to them by orthology.
Class: Genetic Information Processing > Translation

[Reactions]
- L-Tyrosine => L-Tyrosyl-tRNA(Tyr). ATP + L-Tyrosine + tRNA(Tyr) <=> AMP + Diphosphate + L-Tyrosyl-tRNA(Tyr) (R02918, EC 6.1.1.1). Catalysed by tyrosyl-tRNA synthetase: tyrS (caldi_19070).
- L-Alanine => L-Alanyl-tRNA. ATP + L-Alanine + tRNA(Ala) <=> AMP + Diphosphate + L-Alanyl-tRNA (R03038, EC 6.1.1.7). Catalysed by alanyl-tRNA synthetase: alaS (caldi_07530).
- L-Aspartate => L-Aspartyl-tRNA(Asn). ATP + L-Aspartate + tRNA(Asn) <=> AMP + Diphosphate + L-Aspartyl-tRNA(Asn) (R03647, EC 6.1.1.23). Catalysed by nondiscriminating aspartyl-tRNA synthetase: aspC (caldi_28990).
- L-Asparagine => L-Asparaginyl-tRNA(Asn). ATP + L-Asparagine + tRNA(Asn) <=> AMP + Diphosphate + L-Asparaginyl-tRNA(Asn) (R03648, EC 6.1.1.22). Catalysed by asparaginyl-tRNA synthetase: asnS (caldi_05340).
- L-Asparaginyl-tRNA(Asn) => L-Aspartyl-tRNA(Asn). L-Asparaginyl-tRNA(Asn) + L-Glutamate + Orthophosphate + ADP <=> L-Aspartyl-tRNA(Asn) + L-Glutamine + ATP + H2O (R04212, EC 6.3.5.6). Catalysed by aspartyl-tRNA(Asn)/glutamyl-tRNA(Gln) amidotransferase subunit A: caldi_02290, caldi_11970, gatA_1 (caldi_17620), gatA_2 (caldi_23380); aspartyl-tRNA(Asn)/glutamyl-tRNA(Gln) amidotransferase subunit B: gatB (caldi_23370); aspartyl-tRNA(Asn)/glutamyl-tRNA(Gln) amidotransferase subunit C: gatC (caldi_23390).
- L-Cysteine => L-Cysteinyl-tRNA(Cys). ATP + L-Cysteine + tRNA(Cys) <=> AMP + Diphosphate + L-Cysteinyl-tRNA(Cys) (R03650, EC 6.1.1.16). Catalysed by cysteinyl-tRNA synthetase: cysS (caldi_32200).
- Glutaminyl-tRNA => L-Glutamyl-tRNA(Gln). Glutaminyl-tRNA + L-Glutamate + Orthophosphate + ADP <=> L-Glutamyl-tRNA(Gln) + L-Glutamine + ATP + H2O (R03905, EC 6.3.5.7). Catalysed by aspartyl-tRNA(Asn)/glutamyl-tRNA(Gln) amidotransferase subunit A: caldi_02290, caldi_11970, gatA_1, gatA_2; aspartyl-tRNA(Asn)/glutamyl-tRNA(Gln) amidotransferase subunit B: gatB; aspartyl-tRNA(Asn)/glutamyl-tRNA(Gln) amidotransferase subunit C: gatC.
- Glycine => Glycyl-tRNA(Gly). ATP + Glycine + tRNA(Gly) <=> AMP + Diphosphate + Glycyl-tRNA(Gly) (R03654, EC 6.1.1.14). Catalysed by glycyl-tRNA synthetase alpha chain: glyQ (caldi_24840); glycyl-tRNA synthetase beta chain: glyS (caldi_24830).
- L-Histidine => L-Histidyl-tRNA(His). ATP + L-Histidine + tRNA(His) <=> AMP + Diphosphate + L-Histidyl-tRNA(His) (R03655, EC 6.1.1.21). Catalysed by histidyl-tRNA synthetase: caldi_04210.
- L-Isoleucine => L-Isoleucyl-tRNA(Ile). ATP + L-Isoleucine + tRNA(Ile) <=> AMP + Diphosphate + L-Isoleucyl-tRNA(Ile) (R03656, EC 6.1.1.5). Catalysed by isoleucyl-tRNA synthetase: ileS (caldi_18260).
- L-Leucine => L-Leucyl-tRNA. ATP + L-Leucine + tRNA(Leu) <=> AMP + Diphosphate + L-Leucyl-tRNA (R03657, EC 6.1.1.4). Catalysed by leucyl-tRNA synthetase: leuS (caldi_25480).
- L-Methionine => L-Methionyl-tRNA. ATP + L-Methionine + tRNA(Met) <=> AMP + Diphosphate + L-Methionyl-tRNA (R03659, EC 6.1.1.10). Catalysed by methionyl-tRNA synthetase: metG (caldi_30780).
- L-Methionyl-tRNA + 10-Formyltetrahydrofolate <=> Tetrahydrofolate + N-Formylmethionyl-tRNA (R03940, EC 2.1.2.9). Catalysed by methionyl-tRNA formyltransferase: fmt (caldi_17470).
- L-Phenylalanine => L-Phenylalanyl-tRNA(Phe). ATP + L-Phenylalanine + tRNA(Phe) <=> AMP + Diphosphate + L-Phenylalanyl-tRNA(Phe) (R03660, EC 6.1.1.20). Catalysed by phenylalanyl-tRNA synthetase alpha chain: pheS (caldi_19200).
- L-Proline => L-Prolyl-tRNA(Pro). ATP + L-Proline + tRNA(Pro) <=> AMP + Diphosphate + L-Prolyl-tRNA(Pro) (R03661, EC 6.1.1.15). Catalysed by prolyl-tRNA synthetase: proS (caldi_04800).
- L-Serine => L-Seryl-tRNA(Ser). ATP + L-Serine + tRNA(Ser) <=> AMP + Diphosphate + L-Seryl-tRNA(Ser) (R03662, EC 6.1.1.11). Catalysed by seryl-tRNA synthetase: serS (caldi_29740).
- L-Threonine => L-Threonyl-tRNA(Thr). ATP + L-Threonine + tRNA(Thr) <=> AMP + Diphosphate + L-Threonyl-tRNA(Thr) (R03663, EC 6.1.1.3). Catalysed by threonyl-tRNA synthetase: thrS (caldi_19320).
- L-Tryptophan => L-Tryptophanyl-tRNA(Trp). ATP + L-Tryptophan + tRNA(Trp) <=> AMP + Diphosphate + L-Tryptophanyl-tRNA(Trp) (R03664, EC 6.1.1.2). Catalysed by tryptophanyl-tRNA synthetase: trpS (caldi_11170).
- L-Valine => L-Valyl-tRNA(Val). ATP + L-Valine + tRNA(Val) <=> AMP + Diphosphate + L-Valyl-tRNA(Val) (R03665, EC 6.1.1.9). Catalysed by valyl-tRNA synthetase: valS (caldi_26060).
- L-Aspartate => L-Aspartyl-tRNA(Asp). tRNA(Asp) + L-Aspartate + ATP <=> L-Aspartyl-tRNA(Asp) + Diphosphate + AMP (R05577, EC 6.1.1.12, 6.1.1.23). Catalysed by aspartyl-tRNA synthetase: aspS (caldi_04220); nondiscriminating aspartyl-tRNA synthetase: aspC.
- L-Glutamate => L-Glutamyl-tRNA(Glu). tRNA(Glu) + L-Glutamate + ATP <=> L-Glutamyl-tRNA(Glu) + Diphosphate + AMP (R05578, EC 6.1.1.17). Catalysed by glutamyl-tRNA synthetase: gltX (caldi_30520).
- L-Serine => L-Seryl-tRNA(Sec). ATP + L-Serine + tRNA(Sec) <=> AMP + Diphosphate + L-Seryl-tRNA(Sec) (R08218, EC 6.1.1.11). Catalysed by seryl-tRNA synthetase: serS.
- L-Seryl-tRNA(Sec) => L-Selenocysteinyl-tRNA(Sec). L-Seryl-tRNA(Sec) + Selenophosphoric acid <=> L-Selenocysteinyl-tRNA(Sec) + Orthophosphate (R08219, EC 2.9.1.1). Catalysed by L-seryl-tRNA(Ser) seleniumtransferase: selA (caldi_19810).

[Other genes on the map]
- caldi_t00030: tRNA-His [K14226]
- caldi_t00160: tRNA-Leu [K14228]
- caldi_t00580: tRNA-Met [K14230]
- caldi_t00500: tRNA-Ser [K14233]
- caldi_t00450: tRNA-Thr [K14234]
- caldi_t00600: tRNA-Trp [K14235]
